Organism: Linum usitatissimum
Source: FlaxCyc enzyme list, placed on PMN pathways by enzyme name (computationally predicted pathway/genome database)

Reactions in order:
1. an acyl-CoA + sn-glycerol 3-phosphate => a 2-lysophosphatidate + coenzyme A (EC 2.3.1.15)
   enzyme: acyl-CoA:sn-glycerol-3-phosphate 1-O-acyltransferase, encoded by LUS10040277.G, LUS10004711.G, LUS10000072.G, LUS10031396.G, LUS10017794.G, LUS10020767.G, LUS10014443.G, LUS10000675.G, LUS10007344.G, LUS10018832.G, LUS10002421.G, LUS10004833.G, LUS10004835.G, LUS10000071.G, LUS10029839.G, LUS10023947.G, LUS10001449.G, LUS10002500.G, LUS10002501.G, LUS10010741.G, LUS10011062.G, LUS10036684.G, LUS10010934.G
2. an acyl-CoA + a 2-lysophosphatidate => a phosphatidate + coenzyme A (EC 2.3.1.51)
   enzyme: acyl-CoA:1-acyl-sn-glycerol-3-phosphate 2-O-acyltransferase, encoded by LUS10040492.G, LUS10024310.G, LUS10042356.G, LUS10022158.G, LUS10026312.G, LUS10018803.G, LUS10002556.G, LUS10032727.G, LUS10027375.G, LUS10036259.G, LUS10011298.G, LUS10033927.G
3. H2O + a phosphatidate => phosphate + a 1,2-diacyl-sn-glycerol (EC 3.1.3.4)
   enzyme: phosphatidate phosphatase, encoded by LUS10021733.G, LUS10015975.G, LUS10013470.G, LUS10000850.G, LUS10025284.G, LUS10028327.G, LUS10028328.G, LUS10028489.G, LUS10028326.G, LUS10041773.G, LUS10041774.G, LUS10004345.G, LUS10007933.G, LUS10035261.G, LUS10035262.G, LUS10034629.G, LUS10034630.G, LUS10019919.G, LUS10026489.G, LUS10009064.G
   follows step 4
4. CTP + a 1,2-diacyl-sn-glycerol => CDP + a phosphatidate + H+ (EC 2.7.1.174)
   no enzyme is linked to this step in the database
5. 2 1,2-diacyl-sn-glycerol <=> a triacyl-sn-glycerol + a 2-acylglycerol (EC 2.3.1)
   no enzyme is linked to this step in the database
   follows step 3
6. a phosphatidylcholine + a 1,2-diacyl-sn-glycerol => a triacyl-sn-glycerol + a 2-lysophosphatidylcholine (EC 2.3.1.158)
   enzyme: Phospholipid:diacylglycerol acyltransferase, encoded by LUS10024927.G, LUS10003615.G, LUS10037657.G, LUS10017165.G, LUS10043360.G, LUS10043361.G, LUS10015639.G, LUS10019519.G, LUS10021564.G, LUS10008234.G
   follows step 3
7. a 1,2-diacyl-sn-glycerol + an acyl-CoA => a triacyl-sn-glycerol + coenzyme A (EC 2.3.1.20)
   enzyme: acyl-CoA:diacylglycerol acyltransferase, encoded by LUS10030256.G, LUS10030257.G, LUS10004008.G, LUS10009975.G, LUS10017717.G, LUS10017718.G, LUS10017721.G, LUS10014075.G, LUS10027887.G, LUS10033680.G, LUS10033678.G, LUS10012560.G, LUS10002836.G, LUS10017154.G, LUS10009718.G, LUS10043361.G, LUS10041529.G, LUS10013796.G, LUS10038034.G, LUS10019840.G, LUS10022417.G, LUS10021582.G, LUS10018998.G, LUS10039843.G, LUS10039135.G, LUS10039136.G, LUS10033848.G
   follows step 3

Genes (91): LUS10040277.G, LUS10004711.G, LUS10000072.G, LUS10031396.G, LUS10017794.G, LUS10020767.G, LUS10014443.G, LUS10000675.G, LUS10007344.G, LUS10018832.G, LUS10002421.G, LUS10004833.G, LUS10004835.G, LUS10000071.G, LUS10029839.G, LUS10023947.G, LUS10001449.G, LUS10002500.G, LUS10002501.G, LUS10010741.G, LUS10011062.G, LUS10036684.G, LUS10010934.G, LUS10040492.G, LUS10024310.G, LUS10042356.G, LUS10022158.G, LUS10026312.G, LUS10018803.G, LUS10002556.G, LUS10032727.G, LUS10027375.G, LUS10036259.G, LUS10011298.G, LUS10033927.G, LUS10021733.G, LUS10015975.G, LUS10013470.G, LUS10000850.G, LUS10025284.G, LUS10028327.G, LUS10028328.G, LUS10028489.G, LUS10028326.G, LUS10041773.G, LUS10041774.G, LUS10004345.G, LUS10007933.G, LUS10035261.G, LUS10035262.G, LUS10034629.G, LUS10034630.G, LUS10019919.G, LUS10026489.G, LUS10009064.G, LUS10024927.G, LUS10003615.G, LUS10037657.G, LUS10017165.G, LUS10043360.G, LUS10043361.G, LUS10015639.G, LUS10019519.G, LUS10021564.G, LUS10008234.G, LUS10030256.G, LUS10030257.G, LUS10004008.G, LUS10009975.G, LUS10017717.G, LUS10017718.G, LUS10017721.G, LUS10014075.G, LUS10027887.G, LUS10033680.G, LUS10033678.G, LUS10012560.G, LUS10002836.G, LUS10017154.G, LUS10009718.G, LUS10041529.G, LUS10013796.G, LUS10038034.G, LUS10019840.G, LUS10022417.G, LUS10021582.G, LUS10018998.G, LUS10039843.G, LUS10039135.G, LUS10039136.G, LUS10033848.G

This is the pathway diacylglycerol and triacylglycerol biosynthesis

Identifier: TRIGLSYN-PWY
Synonyms: triglyceride biosynthesis; Kennedy pathway; TAG biosynthesis
Pathway class: Fatty Acid and Lipid Biosynthesis
Linked pathways: a triacyl-sn-glycerol -> triacylglycerol degradation
Evidence in the reference record: experimental
References: PMID 22910056, 16135509, 2542283, 19150427

Summary (from the reference record of this pathway):
Triacylglycerol (TAG) is the major lipid reserve in plants and animals. The assembly of TAG occurs in the endoplasmic reticulum (ER). Four consecutive reactions are catalyzed by ER membrane bound enzymes. The two intermediates, phosphatidate and 1,2-diacylglycerol, are also substrates for the synthesis of membrane lipids glycosylglycerides and phosphoglycerides. Thus, the last step in the pathway, catalyzed by diacylglycerol acyltransferase, is the only dedicated step in triacylglycerol synthesis. The traditional Kennedy pathway does not include the reaction (EC 2.3.1.158, phospholipid:diacylglycerol acyltransferase, PDAT) where phospholipid is utilized as the acyl donor in TAG formation. The role of the PDAT route in TAG biosynthesis was clearly shown in yeast[PMID 10829075]. PDAT activity in plants was demonstrated in a few oil seed plants including caster bean[PMID 10829075]. The caster bean seeds have a high content of ricinoleat in the seed oil. Ricinoleat and other unusual fatty acids are modified from acyl groups linked to phospholipids, and transferred to TAG afterwards. PDAT was proposed playing an important role in the last step. However, the contribution of PDAT to TAG biosynthesis in other plants is not clear. Overexpressing or knockout of the Arabidopsis PDAT had no effect on TAG biosynthesis[PMID 15247387, 15907694]. The constitution of different species of saturated and unsaturated fatty acids at the sn-1, sn-2, and sn-3 positions of the glycerol backbone varies among different plants, and is determined by substrate specificities of the three acyltransferases involved in this pathway. The composition of distinct fatty acids in TAG determines the quality and property of lipids of different plants, and also contributes to cold temperature sensitivity of different plants.
